Galactose metabolism in Streptomyces jeddahensis G25 2015
Subsystem of EMBL GEMs Streptomyces jeddahensis G25 2015, a genome-scale metabolic model of Streptomyces jeddahensis G25 2015. It holds 4 reactions and 2 genes.
The model file names no subsystems; reactions are grouped by the subsystem or pathway that their identifiers have in BiGG, VMH, KEGG or MetaCyc, so a group may be only a fragment of its pathway.

1. Galactose 1 phosphate uridylyltransferase (GALT), EC 2.7.7.64
   Alpha-D-Galactose 1-phosphate + H+ + UTP <-> Diphosphate + UDPgalactose  (cytosol)
   Genes: WP_067276070.1

2. Raffinose galactohydrolase (RAFGH), EC 3.2.1.22
   H2O + Raffinose -> D-Galactose + Sucrose  (cytosol)
   Genes: WP_067279981.1

3. Beta-glucuronidase (tryptophanyl) (GLCAASE3)
   H2O + Tryptophanyl-beta-D-glucuronide -> D-Glucuronate + H+ + L-Tryptophan  (cytosol)

4. Glucuronosyltransferase (tryptophanyl) (GLCURT)
   L-Tryptophan + UDP-D-glucuronate <-> UDP + Tryptophanyl-beta-D-glucuronide  (cytosol)